Lanosterol biosynthesis in Cryptococcus gattii WM276

Class: Terpene metabolism. Proteins placed by automatic annotation (unreviewed entries).

Sub-pathway: lanosterol from farnesyl diphosphate
Step 1 of 3: squalene synthase (EC 2.5.1.21). Genes: CGB_C8220W (E6R252)
  2 (2E,6E)-farnesyl diphosphate + NADH + H(+) = squalene + 2 diphosphate + NAD(+) [RHEA:32299]
  2 (2E,6E)-farnesyl diphosphate + NADPH + H(+) = squalene + 2 diphosphate + NADP(+) [RHEA:32295]
Step 2 of 3: squalene monooxygenase (EC 1.14.14.17). Genes: CGB_I0350C (E6RBP8)
  squalene + reduced [NADPH--hemoprotein reductase] + O2 = (S)-2,3-epoxysqualene + oxidized [NADPH--hemoprotein reductase] + H2O + H(+) [RHEA:25282]
